# Photosynthesis > calvin cycle > phosphoribulokinase

Organism: Chenopodium quinoa
Source: MapMan bin assignment (PLAZA 5.0)

Genes assigned to this bin (2):
- LOC110730081 (phosphoribulokinase, chloroplastic)
- LOC110732642 (phosphoribulokinase, chloroplastic-like)

Identifier: 1.2.11
Parent bin: Photosynthesis > calvin cycle
